Pathway: IgSF CAM signaling - Lates calcarifer (barramundi perch) (part 1 of 2)
KEGG pathway lcf04517
Organism: Lates calcarifer (barramundi perch) (Eukaryotes > Animals > Fishes > other Teleostei)
Derived from the reference map by orthology, which does not show that the pathway is active here.

## Interactions and regulation (reference wiring, genes placed by orthology)
  nrcama/108888543 [NRCAM] binds nrcama/108888543 [NRCAM].
  nrcama/108888543 [NRCAM] activates nrp2a/108887110 [NRP2], 108882077 [ANK2] group (108882077 [ANK2], 108896439 [ANK2], 108896460 [ANK2], 108894801 [ANK3], 108897297 [ANK3]), ezra/ezrb and kcnq2a/kcnq2b/kcnq3.
  108882077 [ANK2] group binds sptbn5 group (sptbn5, sptbn4a, sptan1, sptbn2, 108872871 [SPTBN1_4_5], 108876139 [SPTBN1_4_5], 108882265 [SPTBN1_4_5]).
  ezra/ezrb binds actb2/actb1/108875135 [ACTB_G1].
  f11r.1 binds f11r.1.
  f11r.1 activates afdna/108886728 [AF6], rapgef6/rapgef2b, the complex of pard3ab/108898296 [PARD3] + pard6a/pard6b/pard6gb + prkci and tjp1b group (tjp1b, tjp1a, tjp2a, 108878401 [TJP2]).
  rapgef6/rapgef2b activates 108884107 [RAP1A]/108890490 [RAP1A]/108901386 [RAP1B].
  afdna/108886728 [AF6] activates 108884107 [RAP1A]/108890490 [RAP1A]/108901386 [RAP1B].
  nfasca/nfascb binds nrcama/108888543 [NRCAM].
  cntn1b/cntn2/108888544 [CNTN1] binds nrcama/108888543 [NRCAM].
  gldn binds nrcama/108888543 [NRCAM].
  ntn1a group (ntn1a, ntn2, ntn5, ntn1b) binds dcc.
  dcc activates ptk2aa/108889485 [PTK2], nck1b, pak1 and plcg1/plcg2/108879537 [PLCG1].
  ptk2aa/108889485 [PTK2] activates fyna group (fyna, fynb, src, 108873557 [SRC]).
  fyna group activates rhoca group (rhoca, rhoab, 108876465 [RHOA], 108877880 [RHOA], 108886517 [RHOA], 108900458 [RHOA]).
  plcg1/plcg2/108879537 [PLCG1] activates D-myo-Inositol 1,4,5-trisphosphate.
  pak1 activates cdc42 group (cdc42, cdc42l, 108882149 [CDC42], 108887526 [CDC42]) and 108880774 [RAC1].
  nck1b activates cdc42 group and 108880774 [RAC1].
  ntn1a group binds the complex of unc5a + dcc.
  The complex of unc5a + dcc activates ptpn11b/ptpn11a.
  src/108873557 [SRC] activates the complex of unc5a + dcc by phosphorylation.
  ptk2aa/108889485 [PTK2] activates the complex of unc5a + dcc by phosphorylation.
  itga5 group (itga5, 108877507 [ITGA5], 108872765 [ITGB3], 108898731 [ITGB3]) binds f11r.1.
  itgb2 group (itgb2, 108884539 [ITGAL], 108884542 [ITGAL], 108897429 [ITGB2]) binds f11r.1.
  jam2a group (jam2a, jam2b, jam3a, jam3b) binds jam2a/jam2b.
  jam2a/jam2b activates the complex of pard3ab/108898296 [PARD3] + pard6a/pard6b/pard6gb + prkci and tjp1b group.
  itga4/itgb1a/108880947 [ITGB1] binds jam2a/jam2b.
  jam2a group binds jam3a/jam3b.
  jam3a/jam3b activates the complex of pard3ab/108898296 [PARD3] + pard6a/pard6b/pard6gb + prkci and tjp1b group.
  vsig8b/vsig8a/cxadr binds jam3a/jam3b.
  108884455 [ITGAM] group (itgb2, 108884455 [ITGAM], 108890411 [ITGAM], 108897429 [ITGB2]) binds jam3a/jam3b.
  l1cama/108873295 [L1CAM] binds l1cama/108873295 [L1CAM].
  l1cama/108873295 [L1CAM] activates kdr, fgfr1a/fgfr1b, 108884766 [NRP1], 108882077 [ANK2] group, ezra/ezrb and map2/108873033 [MAP2].
  map2/108873033 [MAP2] binds tuba5 group (tuba5, tubb6, tubb2b, tubb5, tubb4bl, 108873085 [TUBA], 108873086 [TUBA], si:ch211-114n24.6, 108873135 [TUBA], 108880419 [TUBA], 108880420 [TUBA], 108880471 [TUBA], 108888647 [TUBA], 108889028 [TUBA], 108890957 [TUBA], 108890986 [TUBA], 108895642 [TUBA], 108899879 [TUBA], 108881914 [TUBB], 108883425 [TUBB], 108885438 [TUBB], 108896145 [TUBB]).
  cntn1b/cntn2/108888544 [CNTN1] binds l1cama/108873295 [L1CAM].
  gldn binds nfasca/nfascb.
  nfasca/nfascb activates 108882077 [ANK2] group, ezra/ezrb and scn8aa/scn8ab.
  slit1a/slit2/108880824 [SLIT1] binds 108876044 [ROBO2]/108893983 [ROBO2].
  108876044 [ROBO2]/108893983 [ROBO2] activates srgap1a group (srgap1a, arhgap4b, srgap3, srgap2, 108889878 [SRGAP], 108895902 [SRGAP]) and abl1.
  108876044 [ROBO2]/108893983 [ROBO2] inhibits akt3b group (akt3b, akt1, akt3a, akt2, 108893445 [AKT]).
  abl1 inhibits ctnnb1/108897809 [CTNNB1] by phosphorylation.
  ctnnb1/108897809 [CTNNB1] binds cdh2/108891410 [CDH2]/108900668 [CDH2].
  srgap1a group inhibits cdc42 group and rhoca group.
  akt3b group inhibits gsk3ba by phosphorylation.
  gsk3ba inhibits ctnnb1/108897809 [CTNNB1] by phosphorylation.
  robo3 activates 108876044 [ROBO2]/108893983 [ROBO2].
  itgb2/108897429 [ITGB2] binds jam3a/jam3b.
  itga5 group binds jam3a/jam3b.
  igsf5b/igsf5a binds igsf5b/igsf5a.
  igsf5b/igsf5a activates 108889501 [AIP3].
  jam3a/jam3b binds vsig8b/vsig8a/cxadr.
  vsig8b/vsig8a/cxadr activates tjp1b/tjp1a, 108892354 [MPDZ]/si:dkey-92j12.5, 108889501 [AIP3] and rapgef6.
  108889501 [AIP3] activates 108884107 [RAP1A]/108890490 [RAP1A]/108901386 [RAP1B].
  rapgef6 activates 108884107 [RAP1A]/108890490 [RAP1A]/108901386 [RAP1B].
  vsig8b/vsig8a/cxadr binds vsig8b/vsig8a/cxadr.
  nrcama/108888543 [NRCAM] binds nfasca/nfascb.
  The complex of cntnap1 + cntn1b/108888544 [CNTN1] binds nfasca/nfascb.
  slit2 binds 108876044 [ROBO2]/108893983 [ROBO2].
  108876044 [ROBO2]/108893983 [ROBO2] inhibits nck1b.
  srgap1a group inhibits the complex of myh11a group (myh11a, 108875847 [MYH9s], 108875904 [MYH9s], 108888598 [MYH9s], 108898624 [MYH9s], 108898651 [MYH9s]) + myl12.2 group (myl12.2, myl12.1, myl9b, myl6, zgc:153867).
  nck1b activates the complex of waslb group (waslb, wasla, si:dkey-197j19.6, 108889854 [WASL]) + pak4 group (pak4, pak1, pak2b, pak5, 108890034 [PAK6], 108892603 [PAK6], 108875038 [PAK2], 108893764 [PAK3]).
  The complex of waslb group + pak4 group activates actb2/actb1/108875135 [ACTB_G1].
  nphs1 activates nck1b.
  esama/esamb binds esama/esamb.
  esama/esamb activates 108889501 [AIP3].
  clmpb/clmpa binds clmpb/clmpa.
  clmpb/clmpa activates tjp1b/tjp1a.
  cntn1b/108888544 [CNTN1] binds cntn1b/108888544 [CNTN1].
  cntn1b/108888544 [CNTN1] activates epb41l2 group (epb41l2, si:dkey-178k16.1, 108884228 [EPB41L1_2_3], 108886581 [EPB41L1_2_3], 108898887 [EPB41L1_2_3]) and fyna/fynb.
  epb41l2 group binds sptan1/sptbn2.
  nfasca/nfascb binds cntn1b/108888544 [CNTN1].
  l1cama/108873295 [L1CAM] binds cntn1b/108888544 [CNTN1].
  nrcama/108888543 [NRCAM] binds cntn1b/108888544 [CNTN1].
  ptprz1b/ptprz1a binds cntn1b/108888544 [CNTN1].
  cntn2 binds cntn2.
  cntn2 activates epb41l2 group, kcna1a group (kcna1a, kcna1b, kcna2b, kcna4, 108873573 [KCNA2], 108888522 [KCNA6], 108899833 [KCNA6]) and lyn.
  cntnap1 activates cntn1b/108888544 [CNTN1].
  slit2 binds robo4.
  robo4 activates unc5a, cdc42 group and git1.
  unc5a inhibits kdr.
  git1 inhibits arf6b/arf6a.
  arf6b/arf6a activates 108880774 [RAC1].
  cdc42 group activates baiap2b/zgc:158689/108902671 [BAIAP2].
  baiap2b/zgc:158689/108902671 [BAIAP2] indirectly activates actb2/actb1/108875135 [ACTB_G1].
  ptprdb group (ptprdb, ptprfa, ptprsa, 108892381 [PTPRD], 108884197 [PTPRF], 108883619 [PTPRS]) binds ptprdb group.
  ptprdb group activates ppfia3 group (ppfia3, ppfia2, ppfia4, ppfia1, 108886817 [PPFIA]), the complex of caskin1 group (caskin1, 108882385 [CASKIN], 108885269 [CASKIN], 108888463 [CASKIN]) + caska/108872986 [CASK] and triob/108900391 [TRIO].
  ppfia3 group activates 108875258 [ERC1]/108894943 [ERC1], rims1b/108895746 [RIMS1], git1 and grip2b/grip1/108889487 [GRIP].
  triob/108900391 [TRIO] activates rhoca group and 108880774 [RAC1].
  lrfn5a/lrfn5b binds ptprdb group.
  lrrc4ba/lrrc4bb binds ptprdb group.
  lrrc4ca/108887801 [LRRC4C] binds ptprfa/108884197 [PTPRF].
  ncam1b group (ncam1b, ncam3, ncam1a, 108894877 [NCAM]) binds cntn2.
  l1cama/108873295 [L1CAM] binds cntn2.
  nrcama/108888543 [NRCAM] binds cntn2.
  appa/108880432 [APP]/108880489 [APP] binds cntn2.
  ptprz1b/ptprz1a binds cntn2.
  cntnap2b/cntnap2a activates cntn2.
  nphs1 binds nphs1 and kirrel1a group (kirrel1a, kirrel1b, kirrel2, kirrel3b, 108893945 [KIRREL]).
  kirrel1a group activates cd2ap, tjp1b/tjp1a, nck1b/nck2a, the complex of pard3ab/108898296 [PARD3] + pard6a/pard6b/pard6gb + prkci and caska/108872986 [CASK].
  nck1b/nck2a indirectly activates waslb group.
  waslb group indirectly activates arpc5b group (arpc5b, arpc4, arpc4l, arpc3, arpc1b, arpc1a, actr3b, actr3, actr2a, arpc2, 108885334 [ARPC5], zgc:86896, 108873094 [ACTR3], 108873292 [ACTR2], zgc:101810).
  arpc5b group activates actb2/actb1/108875135 [ACTB_G1].
  tjp1b/tjp1a indirectly activates magi2a/108889501 [AIP3].
  magi2a/108889501 [AIP3] activates actb2/actb1/108875135 [ACTB_G1].
  cd2ap indirectly activates nphs2.
  nphs2 activates trpc6b/trpc6a and actb2/actb1/108875135 [ACTB_G1].
  nphs1 activates cd2ap, tjp1b/tjp1a, nck1b/nck2a and the complex of pard3ab/108898296 [PARD3] + pard6a/pard6b/pard6gb + prkci.
  kirrel1a group binds nphs1 and kirrel1a group.
  ntrk3a/ntrk3b binds ptprsa/108883619 [PTPRS].
  ptprsa/108883619 [PTPRS] activates ctnnb1/108897809 [CTNNB1] by dephosphorylation.
  ctnnb1/108897809 [CTNNB1] binds 108875147 [CDH1]/108895764 [CDH1].
  lrrtm4l2 group (lrrtm4l2, lrrtm4l1, 108878725 [LRRTM4], 108880307 [LRRTM4]) binds ptprsa/108883619 [PTPRS].
  slitrk6/slitrk2/108891874 [SLITRK1] binds ptprsa/108883619 [PTPRS].
  il1rapl2/il1rapl1a/108872990 [IL1RAPL] binds ptprdb/108892381 [PTPRD].
  ptprdb/108892381 [PTPRD] activates mtss1 group (mtss1, mtss1la, mtss2b, 108887575 [MTSS1], 108889255 [MTSS1]).
  108874422 [IL1RAP] binds ptprdb/108892381 [PTPRD].
  nlgn3a group (nlgn3a, nlgn2b, nlgn3b, nlgn2a, nlgn4xa, nlgn1, 108880472 [NLGN]) binds ptprdb/108892381 [PTPRD].
  mpz binds mpz.
  mpz activates pmp22b/108902739 [PMP22] and mbpb/mbpa/108887901 [MBP].
  rhoab group (rhoca, rhoab, 108876465 [RHOA], 108877880 [RHOA], 108886517 [RHOA], 108900458 [RHOA], 108880774 [RAC1]) indirectly activates ptk2aa/108889485 [PTK2], bcar1 and mylk4b group (mylk4b, mylk4a, mylk5, 108895289 [MYLK], 108901722 [MYLK]).
  rhoab group activates ezra group (ezra, ezrb, 108882717 [MSN], 108893706 [MSN], 108892900 [RDX], 108897040 [RDX]) and actn4/actn1.
  actn4/actn1 binds actb2/actb1/108875135 [ACTB_G1].
  ezra group binds actb2/actb1/108875135 [ACTB_G1].
  prkcaa group (prkcaa, prkcab, prkcbb, prkcg, 108888464 [PRKCB]) indirectly activates mapk12a group (mapk12a, mapk14a, mapk13, mapk14b, mapk11, zgc:171775, 108901376 [P38]), mapk8b group (mapk8b, mapk10, mapk8a, mapk9) and mapk3/mapk1.
  slitrk3a/slitrk2/108891874 [SLITRK1] binds ptprdb/108892381 [PTPRD].
  nectin3a group (nectin3a, nectin3b, nectin1b, nectin1a, nectin4a, nectin4b, si:ch211-214p13.3, 108898753 [NECTIN1]) binds nectin1b group (nectin1b, nectin1a, si:ch211-214p13.3, 108898753 [NECTIN1]).
  nectin1b group activates afdna/108886728 [AF6].
  afdna/108886728 [AF6] activates lmo7b/lmo7a, ssx2ipa group (ssx2ipa, si:ch211-286b5.4, 108881284 [SSX2IP], 108885881 [SSX2IP]), actn4/actn1, 108886258 [SORBS1], 108891115 [VCL]/108901713 [VCL] and cdc42 group.
  ssx2ipa group activates actb2/actb1/108875135 [ACTB_G1].
  lmo7b/lmo7a activates actb2/actb1/108875135 [ACTB_G1].
  actn4/actn1 activates actb2/actb1/108875135 [ACTB_G1].
  cdc42 group indirectly activates iqgap1.
  108884107 [RAP1A]/108890490 [RAP1A]/108901386 [RAP1B] indirectly activates iqgap1.
  108886258 [SORBS1] activates actb2/actb1/108875135 [ACTB_G1].
  108891115 [VCL]/108901713 [VCL] activates actb2/actb1/108875135 [ACTB_G1].
  si:ch1073-15f19.2 binds nectin1b group.
  nectin3b group (nectin3a, nectin3b, pvrl2l, 108880686 [NECTIN2], 108880692 [NECTIN2]) binds pvrl2l/108880686 [NECTIN2]/108880692 [NECTIN2].
  pvrl2l/108880686 [NECTIN2]/108880692 [NECTIN2] activates afdna/108886728 [AF6].
  fyna/fynb/lck activates prkcq and inpp5d by phosphorylation.
  inpp5d indirectly activates dok1b/dok1a/dok2.
  dok1b/dok1a/dok2 indirectly activates rasa1a.
  cd226 binds pvrl2l/108880686 [NECTIN2]/108880692 [NECTIN2].
  nectin1a group (nectin3a, nectin3b, nectin1b, nectin1a, pvrl2l, nectin4a, nectin4b, si:ch211-214p13.3, 108898753 [NECTIN1], 108880686 [NECTIN2], 108880692 [NECTIN2]) binds nectin3a/nectin3b.
  nectin3a/nectin3b activates afdna/108886728 [AF6].
  nectin4a group (nectin1b, nectin1a, nectin4a, nectin4b, si:ch211-214p13.3, 108898753 [NECTIN1]) binds nectin4a/nectin4b.
  nectin4a/nectin4b activates afdna/108886728 [AF6].
  cadm4 group (cadm4, cadm1b, cadm2b, cadm2a, cadm3, nectin1b, nectin1a, si:ch211-214p13.3, 108898753 [NECTIN1]) binds cadm3.
  cadm3 activates caska/108872986 [CASK], mpp3b group (mpp3b, pals2b, pals2a, 108872774 [MPP3]) and epb41l2 group.
  mpp3b group indirectly activates actb2/actb1/108875135 [ACTB_G1].
  caska/108872986 [CASK] indirectly activates actb2/actb1/108875135 [ACTB_G1].
  epb41l2 group indirectly activates actb2/actb1/108875135 [ACTB_G1].
  cadm1b group (cadm1b, cadm2b, cadm2a, nectin3a, nectin3b, cadm3) binds cadm1b.
  cadm1b activates caska/108872986 [CASK], mpp3b group and epb41l2 group.
  108888477 [CD2]/si:ch211-132g1.1 binds 108901145 [CD48].
  108901145 [CD48] activates si:ch73-264p11.1, ptpn6/ptpn11b/ptpn11a, inpp5d and 108876695 [CSK]/108897697 [CSK].
  si:ch73-264p11.1 activates fyna/fynb.
  fyna/fynb activates plcg1/plcg2/108879537 [PLCG1] by phosphorylation.
  plcg1/plcg2/108879537 [PLCG1] indirectly activates Calcium cation.
  plcg1/plcg2/108879537 [PLCG1] indirectly activates mapk3/mapk1.
  si:cabz01074946.1 binds si:cabz01074946.1.
  si:cabz01074946.1 activates si:ch73-264p11.1, ptpn6/ptpn11b/ptpn11a, inpp5d and 108876695 [CSK]/108897697 [CSK].
  108894781 [SLAMF7] binds 108894781 [SLAMF7].
  108894781 [SLAMF7] activates si:ch73-264p11.1, ptpn6/ptpn11b/ptpn11a, inpp5d and 108876695 [CSK]/108897697 [CSK].
  108893337 [CRTAM] binds cadm1b.
  pvrl2l/108880686 [NECTIN2]/108880692 [NECTIN2] binds cd226.
  cd226 activates the complex of itgb2 group + fyna/fynb and grb2b.
  grb2b activates lcp2b/lcp2a.
  grb2b indirectly activates pik3r2 group (pik3r2, pik3r3b, pik3r1, pik3cd, pik3cb, 108875232 [PIK3R1_2_3], 108883804 [PIK3R1_2_3], 108902763 [PIK3R1_2_3], 108880106 [PIK3CA_B_D], 108882207 [PIK3CA_B_D], 108883763 [PIK3CA_B_D], 108892325 [PIK3CA_B_D]).
  pik3r2 group indirectly activates akt3b group.
  akt3b group inhibits foxo1a/108893933 [FOXO1] by phosphorylation.
  grb2b activates inpp5d.
  inpp5d indirectly inhibits map2k1/map2k2a/map2k2b, pik3r2 group and traf6.
  108886627 [CD80] binds 108872968 [CD28].
  108872968 [CD28] activates pik3r2 group and grb2b.
  pik3r2 group indirectly activates pdpk1b.
  pdpk1b indirectly activates akt3b group.
  nectin1b group binds si:ch1073-15f19.2.
  si:ch1073-15f19.2 activates grb2b.

## Genes
  mylk4b (108879600): myosin light chain kinase 2, skeletal/cardiac muscle isoform X1 [K00907; EC 2.7.11.18]
  mylk4a (108883405): myosin light chain kinase 3 isoform X1 [K00907; EC 2.7.11.18]
  108895289: LOW QUALITY PROTEIN: myosin light chain kinase, smooth muscle [K00907; EC 2.7.11.18]
  mylk5 (108901089): myosin light chain kinase, smooth muscle isoform X1 [K00907; EC 2.7.11.18]
  108901722: LOW QUALITY PROTEIN: myosin light chain kinase, smooth muscle-like [K00907; EC 2.7.11.18]
  pik3cd (108876542): phosphatidylinositol 4,5-bisphosphate 3-kinase catalytic subunit delta isoform isoform X1 [K00922; EC 2.7.1.153]
  108880106: phosphatidylinositol 4,5-bisphosphate 3-kinase catalytic subunit alpha isoform isoform X1 [K00922; EC 2.7.1.153]
  108882207: phosphatidylinositol 4,5-bisphosphate 3-kinase catalytic subunit alpha isoform isoform X2 [K00922; EC 2.7.1.153]
  108883763: phosphatidylinositol 4,5-bisphosphate 3-kinase catalytic subunit alpha isoform [K00922; EC 2.7.1.153]
  pik3cb (108888220): phosphatidylinositol 4,5-bisphosphate 3-kinase catalytic subunit beta isoform [K00922; EC 2.7.1.153]
  108892325: phosphatidylinositol 4,5-bisphosphate 3-kinase catalytic subunit alpha isoform isoform X1 [K00922; EC 2.7.1.153]
  plcg1 (108877896): 1-phosphatidylinositol 4,5-bisphosphate phosphodiesterase gamma-1 isoform X1 [K01116; EC 3.1.4.11]
  108879537: 1-phosphatidylinositol 4,5-bisphosphate phosphodiesterase gamma-1 [K01116; EC 3.1.4.11]
  ctnnb1 (108888404): catenin beta-1 [K02105]
  108897809: catenin beta-1 [K02105]
  108875232: phosphatidylinositol 3-kinase regulatory subunit alpha [K02649]
  pik3r2 (108883666): phosphatidylinositol 3-kinase regulatory subunit beta [K02649]
  108883804: phosphatidylinositol 3-kinase regulatory subunit gamma [K02649]
  pik3r3b (108891083): phosphoinositide-3-kinase, regulatory subunit 3b (gamma) isoform X1 [K02649]
  pik3r1 (108895428): phosphatidylinositol 3-kinase regulatory subunit alpha isoform X1 [K02649]
  108902763: phosphatidylinositol 3-kinase regulatory subunit beta [K02649]
  prkcaa (108875758): protein kinase C, alpha, a isoform X1 [K02677; EC 2.7.11.13]
  prkcab (108879534): protein kinase C alpha type isoform X1 [K02677; EC 2.7.11.13]
  gsk3ba (108884414): glycogen synthase kinase-3 beta isoform X1 [K03083; EC 2.7.11.26]
  inpp5d (108878870): phosphatidylinositol 3,4,5-trisphosphate 5-phosphatase 1 [K03084; EC 3.1.3.86]
  traf6 (108887802): TNF receptor-associated factor 6 isoform X1 [K03175; EC 2.3.2.27]
  108874633: fibrinogen alpha chain [K03903]
  108874816: fibrinogen alpha chain [K03903]
  fgb (108874851): fibrinogen beta chain [K03904]
  108886654: fibrinogen gamma chain [K03905]
  fgg (108901652): fibrinogen gamma chain isoform X1 [K03905]
  pard3ab (108880948): partitioning defective 3 homolog isoform X1 [K04237]
  108898296: partitioning defective 3 homolog [K04237]
  rasa1a (108878516): Ras GTPase-activating protein 1 [K04352]
  108884107: ras-related protein Rap-1A [K04353]
  108890490: ras-related protein Rap-1A [K04353]
  fgfr1a (108878351): fibroblast growth factor receptor 1-A isoform X2 [K04362; EC 2.7.10.1]
  fgfr1b (108895850): LOW QUALITY PROTEIN: fibroblast growth factor receptor 1b [K04362; EC 2.7.10.1]
  grb2b (108898666): growth factor receptor-bound protein 2b [K04364]
  map2k1 (108886445): dual specificity mitogen-activated protein kinase kinase 1 [K04368; EC 2.7.12.2]
  map2k2a (108877315): dual specificity mitogen-activated protein kinase kinase 2a [K04369; EC 2.7.12.2]
  map2k2b (108883596): dual specificity mitogen-activated protein kinase kinase 2b isoform X2 [K04369; EC 2.7.12.2]
  mapk3 (108881026): mitogen-activated protein kinase 3 [K04371; EC 2.7.11.24]
  mapk1 (108891348): mitogen-activated protein kinase 1 [K04371; EC 2.7.11.24]
  108880774: ras-related C3 botulinum toxin substrate 1 [K04392]
  cdc42 (108877499): cell division control protein 42 homolog isoform X1 [K04393]
  cdc42l (108880752): cell division cycle 42, like [K04393]
  108882149: cell division control protein 42 homolog isoform X1 [K04393]
  108887526: cell division control protein 42 homolog [K04393]
  pak1 (108882370): LOW QUALITY PROTEIN: serine/threonine-protein kinase PAK 1 [K04409; EC 2.7.11.1]
  108875038: LOW QUALITY PROTEIN: serine/threonine-protein kinase PAK 2-like [K04410; EC 2.7.11.1]
  pak2b (108879127): serine/threonine-protein kinase PAK 2b [K04410; EC 2.7.11.1]
  mapk8b (108873059): mitogen-activated protein kinase 8 isoform X3 [K04440; EC 2.7.11.24]
  mapk10 (108874078): mitogen-activated protein kinase 10 isoform X1 [K04440; EC 2.7.11.24]
  mapk8a (108888287): mitogen-activated protein kinase 8 isoform X1 [K04440; EC 2.7.11.24]
  mapk9 (108899231): LOW QUALITY PROTEIN: mitogen-activated protein kinase 9 [K04440; EC 2.7.11.24]
  mapk12a (108875352): mitogen-activated protein kinase 12 [K04441; EC 2.7.11.24]
  mapk14a (108876452): mitogen-activated protein kinase 14A isoform X1 [K04441; EC 2.7.11.24]
  mapk13 (108882620): mitogen-activated protein kinase 13 [K04441; EC 2.7.11.24]
  zgc:171775 (108882672): STKc_p38 domain-containing protein [K04441; EC 2.7.11.24]
  mapk14b (108884069): mitogen-activated protein kinase 14B isoform X1 [K04441; EC 2.7.11.24]
  108901376: mitogen-activated protein kinase 12 isoform X2 [K04441; EC 2.7.11.24]
  mapk11 (108901401): mitogen-activated protein kinase 11 [K04441; EC 2.7.11.24]
  akt3b (108882522): RAC-gamma serine/threonine-protein kinase [K04456; EC 2.7.11.1]
  akt1 (108892520): RAC-alpha serine/threonine-protein kinase [K04456; EC 2.7.11.1]
  108893445: RAC-beta serine/threonine-protein kinase [K04456; EC 2.7.11.1]
  akt3a (108897414): RAC-gamma serine/threonine-protein kinase isoform X1 [K04456; EC 2.7.11.1]
  akt2 (108898795): RAC-beta serine/threonine-protein kinase [K04456; EC 2.7.11.1]
  rhoca (108873547): ras homolog family member Ca [K04513]
  108876465: rho-related GTP-binding protein RhoA-D isoform X1 [K04513]
  108877880: rho-related GTP-binding protein RhoA-C [K04513]
  rhoab (108882564): rho-related GTP-binding protein RhoA-B [K04513]
  108886517: transforming protein RhoA [K04513]
  108900458: rho-related GTP-binding protein RhoA-C [K04513]
  appa (108872952): amyloid beta (A4) precursor protein a isoform X1 [K04520]
  108880432: amyloid-beta A4 protein isoform X1 [K04520]
  108880489: amyloid-beta A4 protein isoform X1 [K04520]
  108874422: interleukin 1 receptor accessory protein [K04723]
  scn8aa (108876441): voltage-gated sodium channel type VIII alpha [K04840]
  scn8ab (108881434): voltage-gated sodium channel type VIII alpha [K04840]
  kcna1a (108888521): potassium voltage-gated channel Shaker-related subfamily A member 1 [K04874]
  kcna1b (108899841): potassium voltage-gated channel Shaker-related subfamily A member 1 [K04874]
  108873573: potassium voltage-gated channel Shaker-related subfamily A member 2 [K04875]
  kcna2b (108877946): potassium voltage-gated channel Shaker-related subfamily A member 2 [K04875]
  kcna4 (108887819): potassium voltage-gated channel Shaker-related subfamily A member 4 [K04877]
  108888522: shaker-related potassium channel tsha2-like [K04879]
  108899833: shaker-related potassium channel tsha2 [K04879]
  kcnq2a (108882643): potassium voltage-gated channel KQT-like subfamily member 2 [K04927]
  kcnq2b (108890713): potassium voltage-gated channel KQT-like subfamily member 2 [K04927]
  kcnq3 (108882443): potassium voltage-gated channel KQT-like subfamily member 3 [K04928]
  trpc6b (108876169): transient receptor potential cation channel subfamily C member 6 [K04969]
  trpc6a (108893714): transient receptor potential cation channel subfamily C member 6 [K04969]
  kdr (108879132): vascular endothelial growth factor receptor 2 isoform X1 [K05098; EC 2.7.10.1]
  ntrk3a (108884587): NT-3 growth factor receptor isoform X1 [K05101; EC 2.7.10.1]
